Lysine metabolism in Fluviicola taffensis DSM 16823
Subsystem of EMBL GEMs Fluviicola taffensis DSM 16823, a genome-scale metabolic model of Fluviicola taffensis DSM 16823. It holds 16 reactions and 8 genes.
The model file names no subsystems; reactions are grouped by the subsystem or pathway that their identifiers have in BiGG, VMH, KEGG or MetaCyc, so a group may be only a fragment of its pathway.

1. Lysine oxygenase, EC 1.13.12.2
   L-Lysine + O2 => CO2 + H+ + H2O + 5-Aminopentanamide  (cytosol)

2. APENTAMAH, EC 3.5.1.30
   H2O + 5-Aminopentanamide => 5-Aminopentanoate + Ammonia  (cytosol)
   Genes: WP_013686379.1

3. 5-aminopentanoate:2-oxoglutarate aminotransferase, EC 2.6.1.48
   2-Oxoglutarate + 5-Aminopentanoate <=> L-Glutamate + 5-Oxopentanoate  (cytosol)

4. 2 aminoadipate transaminase, EC 2.6.1.39
   L-Glutamate + 2 Oxoadipate <=> 2-Oxoglutarate + L 2 Aminoadipate  (cytosol)

5. Glutarate-semialdehyde:NAD+ oxidoreductase, EC 1.2.1.20
   H2O + NAD+ + 5-Oxopentanoate => 2 H+ + NADH + Glutarate  (cytosol)
   Genes: WP_013684866.1

6. Glutaryl-CoA synthetase, EC 6.2.1.6
   ATP + CoA + Glutarate => ADP + Phosphate + Glutaryl-CoA  (cytosol)
   Genes: WP_013688621.1

7. Glutaryl-CoA dehydrogenase (citosol), EC 1.3.99.7
   FAD + H+ + Glutaryl-CoA => Crotonoyl-CoA + CO2 + FADH2  (cytosol)
   Genes: WP_013686113.1

8. Lysine racemase, EC 5.1.1.9
   L-Lysine <=> D-Lysine  (cytosol)

9. D Lysinepyruvate aminotransferase
   Pyruvate + D-Lysine <=> D-Alanine + 6-Amino-2-oxohexanoate  (cytosol)

10. PPD2CSPp spontaneous cyclization reaction
   6-Amino-2-oxohexanoate <=> H2O + Delta1-Piperideine-2-carboxylate  (cytosol)

11. L PipecolateNADP 2 oxidoreductase, EC 1.5.1.21
   H+ + NADPH + Delta1-Piperideine-2-carboxylate => NADP+ + L-Pipecolate  (cytosol)

12. L Pipecolateoxygen 1 6 oxidoreductase, EC 1.5.3.7
   O2 + L-Pipecolate => H+ + Hydrogen peroxide + 2,3,4,5-Tetrahydropyridine-2-carboxylate  (cytosol)
   Genes: WP_013686511.1

13. AAPSAS, EC 1.2.1.31, 1.4.1.18
   H+ + H2O + 2,3,4,5-Tetrahydropyridine-2-carboxylate <=> L 2 Aminoadipate 6 semialdehyde  (cytosol)

14. L-aminoadipate-semialdehyde dehydrogenase (NADH), EC 1.2.1.31
   H2O + NAD+ + L 2 Aminoadipate 6 semialdehyde => 2 H+ + NADH + L 2 Aminoadipate  (cytosol)
   Genes: WP_013686050.1

15. 2 Oxoadipatelipoamde 2 oxidoreductase decarboxylating and acceptor succinylating, EC 1.2.4.2
   H+ + 2 Oxoadipate + Lipoamide => CO2 + S-Glutaryldihydrolipoamide  (cytosol)
   Genes: WP_013686067.1

16. Glutaryl CoAdihydrolipoamide S succinyltransferase, EC 2.3.1.61
   CoA + S-Glutaryldihydrolipoamide => Dihydrolipoamide + Glutaryl-CoA  (cytosol)
   Genes: WP_013686066.1

Genes: WP_013686050.1, WP_013686379.1, WP_013688621.1, WP_013686066.1, WP_013686113.1, WP_013686511.1, WP_013686067.1, WP_013684866.1